One subsystem of phaeogem Laminaria digitata MALE, a genome-scale metabolic model of Laminaria digitata: 3 reactions and 61 genes.

1. Q-cycle
   a plastoquinol [cytosol] + 2 an oxidized plastocyanin [cytosol] + 2 H+ [extracellular] → a plastoquinone [cytosol] + 2 a reduced plastocyanin [cytosol] + 4 H+ [cytosol]
   Genes: (L_digitata_M_contig41235_3_1) or (L_digitata_M_contig31713_1_1)

2. RXN1YI0-14
   succinate [extracellular] + a plastoquinone [cytosol] → fumarate [extracellular] + a plastoquinol [cytosol]
   Genes: (L_digitata_M_contig41460_1_1) or (L_digitata_M_contig143403_1_1) or (L_digitata_M_contig126334_1_1 and L_digitata_M_contig135518_1_1 and L_digitata_M_contig39474_1_1 and L_digitata_M_contig75094_1_1) or (L_digitata_M_contig48607_1_2) or (L_digitata_M_contig71137_1_1) or (L_digitata_M_contig150304_1_1) or (L_digitata_M_contig38492_1_1) or (L_digitata_M_contig19844_1_1 and L_digitata_M_contig55097_2_1 and L_digitata_M_contig51649_2_1) or (L_digitata_M_contig55097_1_1) or (L_digitata_M_contig109984_1_1 and L_digitata_M_contig142406_1_1) or (L_digitata_M_contig19844_1_1) or (L_digitata_M_contig126334_1_1) or (L_digitata_M_contig48607_1_2 and L_digitata_M_contig41460_4_1 and L_digitata_M_contig119090_1_1) or (L_digitata_M_contig21900_1_1) or (L_digitata_M_contig70260_1_1) or (L_digitata_M_contig18721_4_1) or (L_digitata_M_contig143403_1_1 and L_digitata_M_contig95714_1_1 and L_digitata_M_contig150304_1_1) or (L_digitata_M_contig48607_1_2 and L_digitata_M_contig41460_4_1 and L_digitata_M_contig41460_1_1 and L_digitata_M_contig119090_1_1) or (L_digitata_M_contig53596_2_1 and L_digitata_M_contig119090_1_1 and L_digitata_M_contig41460_1_1 and L_digitata_M_contig135518_1_1 and L_digitata_M_contig109700_1_1 and L_digitata_M_contig21900_1_1 and L_digitata_M_contig75094_1_1 and L_digitata_M_contig41460_4_1 and L_digitata_M_contig39474_1_1 and L_digitata_M_contig55097_1_1 and L_digitata_M_contig126334_1_1 and L_digitata_M_contig48607_1_2 and L_digitata_M_contig70260_1_1) or (L_digitata_M_contig119090_1_1 and L_digitata_M_contig41460_4_1) or (L_digitata_M_contig143403_1_1 and L_digitata_M_contig95714_1_1 and L_digitata_M_contig150304_1_1 and L_digitata_M_contig38492_1_1) or (L_digitata_M_contig55097_2_1 and L_digitata_M_contig51649_2_1) or (L_digitata_M_contig92667_1_1) or (L_digitata_M_contig133948_1_1) or (L_digitata_M_contig134261_1_1) or (L_digitata_M_contig124456_1_1) or (L_digitata_M_contig103508_1_1) or (L_digitata_M_contig153080_1_1)

3. RXN1YI0-22
   4 a reduced plastocyanin [cytosol] + dioxygen [extracellular] + 8 H+ [extracellular] → 4 H+ [cytosol] + 4 an oxidized plastocyanin [cytosol] + 2 H2O [extracellular]
   Genes: (L_digitata_M_contig21459_1_1) or (L_digitata_M_contig375_3_1) or (L_digitata_M_contig5769_4_1) or (L_digitata_M_contig375_5_1) or (L_digitata_M_contig17150_2_1) or (L_digitata_M_contig90740_1_1) or (L_digitata_M_contig145582_1_1) or (L_digitata_M_contig145957_1_1) or (L_digitata_M_contig123161_1_1) or (L_digitata_M_contig65655_1_1) or (L_digitata_M_contig375_5_1 and L_digitata_M_contig132528_2_1 and L_digitata_M_contig90740_1_1) or (L_digitata_M_contig109874_1_1) or (L_digitata_M_contig133601_2_1 and L_digitata_M_contig90740_2_1) or (L_digitata_M_contig3796_4_1) or (L_digitata_M_contig155370_1_1 and L_digitata_M_contig75856_4_1 and L_digitata_M_contig2479_2_1 and L_digitata_M_contig124074_1_1 and L_digitata_M_contig89358_1_1) or (L_digitata_M_contig145957_1_1 and L_digitata_M_contig63361_1_1) or (L_digitata_M_contig17150_2_1 and L_digitata_M_contig5769_4_1) or (L_digitata_M_contig117681_1_1 and L_digitata_M_contig147635_1_1) or (L_digitata_M_contig132528_2_1) or (L_digitata_M_contig90740_2_1) or (L_digitata_M_contig80088_2_1) or (L_digitata_M_contig13935_4_1) or (L_digitata_M_contig140765_1_1) or (L_digitata_M_contig80088_1_1) or (L_digitata_M_contig103103_1_1) or (L_digitata_M_contig13935_3_1)

Subsystem: succinate to cytochrome c oxidase via plastocyanin